MapMan bin: Cell cycle organisation > germline development > gamete fusion > gamete membrane fusogen (HAP2)
Species: Amborella trichopoda
Database: MapMan bin assignment (PLAZA 5.0)
Identifier: 13.7.2.1
Parent bin: Cell cycle organisation > germline development > gamete fusion

Genes assigned to this bin (2):
- ATR0757G099
- ATR0757G119
